L-alanine degradation via transaminase pathway in Pisolithus microcarpus 441

Class: Amino-acid degradation. Proteins placed by automatic annotation (unreviewed entries).

Other members. Genes: PISMIDRAFT_678696 (A0A0C9Z4H2)
